Biotin metabolism - Methylovirgula ligni
KEGG pathway mlg00780
Organism: Methylovirgula ligni (Prokaryotes > Bacteria > Alphaproteobacteria > Methylovirgula)
Derived from the reference map by orthology, which does not show that the pathway is active here.
Class: Metabolism > Metabolism of cofactors and vitamins

Biotin (vitamin H or vitamin B7) is the essential cofactor of biotin-dependent carboxylases, such as pyruvate carboxylase and acetyl-CoA carboxylase. Mammals cannot synthesize biotin, while in bacteria, fungi, and plants it is synthesized from pimelate thioester through different pathways. In E. coli and many organisms, pimelate thioester is derived from malonyl-ACP. The pathway starts with the methylation to malonyl-ACP methyl ester, followed by the fatty acid chain elongation cycle to form pimeloyl-ACP methyl ester, which is then demethylated to form pimeloyl-ACP. Pimeloyl-ACP is converted to biotin through the final four steps in the biotin bicyclic ring assembly, which are conserved among biotin-producing organisms. In B. subtilis, biotin is derived from pimeloyl-ACP formed by oxidative cleavage of long-chain acyl-ACPs. Some bacteria synthesize biotin from pimeloyl-CoA derived from pimelate. Biotin is covalently attached to biotin-dependent carboxylase by biotin protein ligase, also known as holocarboxylase synthase in mammals, to form an active holocarboxylase. After degradation of the biotinylated carboxylase into biocytin, it is further degraded by biotinidase to release free biotin, which is recycled in holocarboxylase synthesis. Biotin is catabolized by beta-oxidation of the valeric acid side chain or oxidation of sulfur in the heterocyclic ring.

Biotin biosynthesis, pimeloyl-ACP/CoA => biotin (module M00123, complete in this genome)
1. Pimeloyl-[acyl-carrier protein] => 8-Amino-7-oxononanoate. Pimeloyl-[acyl-carrier protein] + L-Alanine <=> 8-Amino-7-oxononanoate + Acyl-carrier protein + CO2 (R10124, EC 2.3.1.47). Catalysed by 8-amino-7-oxononanoate synthase: CWB41_00245, CWB41_15320.
2. New starting compound: Pimeloyl-CoA => 8-Amino-7-oxononanoate. Pimeloyl-CoA + L-Alanine <=> 8-Amino-7-oxononanoate + CoA + CO2 (R03210, EC 2.3.1.47). Catalysed by 8-amino-7-oxononanoate synthase: CWB41_00245, CWB41_15320.
3. 8-Amino-7-oxononanoate => 7,8-Diaminononanoate. S-Adenosyl-L-methionine + 8-Amino-7-oxononanoate <=> S-Adenosyl-4-methylthio-2-oxobutanoate + 7,8-Diaminononanoate (R03231, EC 2.6.1.62). Catalysed by adenosylmethionine---8-amino-7-oxononanoate aminotransferase: CWB41_15315.
4. 7,8-Diaminononanoate => Dethiobiotin. ATP + 7,8-Diaminononanoate + CO2 <=> ADP + Orthophosphate + Dethiobiotin (R03182, EC 6.3.3.3). Catalysed by dethiobiotin synthetase: bioD (CWB41_15325).
5. Dethiobiotin => Biotin. Dethiobiotin + Sulfur donor + 2 S-Adenosyl-L-methionine + 2 e- + 2 H+ <=> Biotin + 2 L-Methionine + 2 5'-Deoxyadenosine (R01078, EC 2.8.1.6). Catalysed by biotin synthase: bioB (CWB41_08870).

Pimeloyl-ACP biosynthesis, BioC-BioH pathway, malonyl-ACP => pimeloyl-ACP (module M00572, partly present)
1. Malonyl-[acyl-carrier protein] => Malonyl-[acp] methyl ester. Reaction R09543. No gene is listed for this step.
2. Malonyl-[acp] methyl ester => 3-Ketoglutaryl-[acp] methyl ester. Malonyl-[acp] methyl ester + Malonyl-[acyl-carrier protein] <=> 3-Ketoglutaryl-[acp] methyl ester + CO2 + Acyl-carrier protein (R10115, EC 2.3.1.179, 2.3.1.41). Catalysed by 3-oxoacyl-[acyl-carrier-protein] synthase I: CWB41_03250; 3-oxoacyl-[acyl-carrier-protein] synthase II: fabF (CWB41_12830).
3. 3-Ketoglutaryl-[acp] methyl ester => 3-Hydroxyglutaryl-[acp] methyl ester. 3-Ketoglutaryl-[acp] methyl ester + NADPH + H+ <=> 3-Hydroxyglutaryl-[acp] methyl ester + NADP+ (R10116, EC 1.1.1.100). Catalysed by 3-oxoacyl-[acyl-carrier protein] reductase: CWB41_06805, CWB41_08315, fabG (CWB41_12820), CWB41_13275, CWB41_13335.
4. 3-Hydroxyglutaryl-[acp] methyl ester => Enoylglutaryl-[acp] methyl ester. 3-Hydroxyglutaryl-[acp] methyl ester <=> Enoylglutaryl-[acp] methyl ester + H2O (R10117, EC 4.2.1.59). Catalysed by 3-hydroxyacyl-[acyl-carrier-protein] dehydratase: fabZ (CWB41_12650).
5. Enoylglutaryl-[acp] methyl ester => Glutaryl-[acp] methyl ester. Enoylglutaryl-[acp] methyl ester + NADPH + H+ <=> Glutaryl-[acp] methyl ester + NADP+ (R10118, EC 1.3.1.10). Catalysed by enoyl-[acyl-carrier protein] reductase I: CWB41_03255, CWB41_08650, CWB41_15380.
6. Glutaryl-[acp] methyl ester => 3-Ketopimeloyl-[acp] methyl ester. Glutaryl-[acp] methyl ester + Malonyl-[acyl-carrier protein] <=> 3-Ketopimeloyl-[acp] methyl ester + CO2 + Acyl-carrier protein (R10119, EC 2.3.1.179, 2.3.1.41). Catalysed by 3-oxoacyl-[acyl-carrier-protein] synthase I: CWB41_03250; 3-oxoacyl-[acyl-carrier-protein] synthase II: fabF.
7. 3-Ketopimeloyl-[acp] methyl ester => 3-Hydroxypimeloyl-[acp] methyl ester. 3-Ketopimeloyl-[acp] methyl ester + NADPH + H+ <=> 3-Hydroxypimeloyl-[acp] methyl ester + NADP+ (R10120, EC 1.1.1.100). Catalysed by 3-oxoacyl-[acyl-carrier protein] reductase: CWB41_06805, CWB41_08315, fabG, CWB41_13275, CWB41_13335.
8. 3-Hydroxypimeloyl-[acp] methyl ester => Enoylpimeloyl-[acp] methyl ester. 3-Hydroxypimeloyl-[acp] methyl ester <=> Enoylpimeloyl-[acp] methyl ester + H2O (R10121, EC 4.2.1.59). Catalysed by 3-hydroxyacyl-[acyl-carrier-protein] dehydratase: fabZ.
9. Enoylpimeloyl-[acp] methyl ester => Pimeloyl-[acyl-carrier protein] methyl ester. Enoylpimeloyl-[acp] methyl ester + NADPH + H+ <=> Pimeloyl-[acyl-carrier protein] methyl ester + NADP+ (R10122, EC 1.3.1.10). Catalysed by enoyl-[acyl-carrier protein] reductase I: CWB41_03255, CWB41_08650, CWB41_15380.
10. Pimeloyl-[acyl-carrier protein] methyl ester => Pimeloyl-[acyl-carrier protein]. Reaction R09725. No gene is listed for this step.

Further reactions
8-Amino-7-(carboxyamino)nonanoate => Dethiobiotin. 8-Amino-7-(carboxyamino)nonanoate + ATP <=> Dethiobiotin + ADP + Orthophosphate (R12934, EC 6.3.3.3). Catalysed by dethiobiotin synthetase: bioD.
Biotin => Biotinyl-5'-AMP. ATP + Biotin <=> Diphosphate + Biotinyl-5'-AMP (R01074, EC 6.3.4.15). Catalysed by BirA family transcriptional regulator, biotin operon repressor / biotin---[acetyl-CoA-carboxylase] ligase: CWB41_00820.
Biotinyl-5'-AMP => Holo-[carboxylase]. Biotinyl-5'-AMP + Apo-[carboxylase] <=> AMP + Holo-[carboxylase] (R05145, EC 6.3.4.15). Catalysed by BirA family transcriptional regulator, biotin operon repressor / biotin---[acetyl-CoA-carboxylase] ligase: CWB41_00820.

Modules complete in this genome
Biotin biosynthesis, pimeloyl-ACP/CoA => biotin (M00123)
